Lipoprotein biosynthesis (diacylglyceryl transfer) in Leadbetterella byssophila DSM 17132

Class: Protein modification. Proteins placed by automatic annotation (unreviewed entries).

Member: phosphatidylglycerol--prolipoprotein diacylglyceryl transferase (EC 2.5.1.145). Genes: lgt (Lbys_1953, E4RRW7)
  L-cysteinyl-[prolipoprotein] + a 1,2-diacyl-sn-glycero-3-phospho-(1'-sn-glycerol) = an S-1,2-diacyl-sn-glyceryl-L-cysteinyl-[prolipoprotein] + sn-glycerol 1-phosphate + H(+) [RHEA:56712]
